D-Amino acid metabolism - Flavobacterium sediminilitoris
KEGG pathway fsd00470
Organism: Flavobacterium sediminilitoris (Prokaryotes > Bacteria > Bacteroidota > Flavobacterium)
The steps and any description are KEGG's general ones. This genome's genes are matched to them by orthology.
Class: Metabolism > Metabolism of other amino acids

Reactions:
cis-4-Hydroxy-D-proline => 1-Pyrroline-4-hydroxy-2-carboxylate. cis-4-Hydroxy-D-proline + Oxygen <=> 1-Pyrroline-4-hydroxy-2-carboxylate + Hydrogen peroxide (R04221, EC 1.4.3.3). Catalysed by D-amino-acid oxidase: LXD69_00715.
D-Ornithine => 5-Amino-2-oxopentanoic acid. D-Ornithine + H2O + Oxygen <=> 5-Amino-2-oxopentanoic acid + Ammonia + Hydrogen peroxide (R02457, EC 1.4.3.3). Catalysed by D-amino-acid oxidase: LXD69_00715.
D-Arginine => 5-Guanidino-2-oxopentanoate. D-Arginine + H2O + Oxygen <=> 5-Guanidino-2-oxopentanoate + Ammonia + Hydrogen peroxide (R02923, EC 1.4.3.3). Catalysed by D-amino-acid oxidase: LXD69_00715.
L-Alanine <=> D-Alanine (R00401, EC 5.1.1.1). Catalysed by alanine racemase: alr (LXD69_16070); Alr-MurF fusion protein: LXD69_03945.
D-Alanine => D-Alanyl-D-alanine. ATP + 2 D-Alanine <=> ADP + Orthophosphate + D-Alanyl-D-alanine (R01150, EC 6.3.2.4). Catalysed by D-alanine-D-alanine ligase: LXD69_13220.
D-Glutamine => D-Glutamate. D-Glutamine + H2O <=> D-Glutamate + Ammonia (R01579, EC 3.5.1.2). Catalysed by glutaminase: LXD69_12370.
D-Glutamate => UDP-N-acetylmuramoyl-L-alanyl-D-glutamate. ATP + UDP-N-acetylmuramoyl-L-alanine + D-Glutamate <=> ADP + Orthophosphate + UDP-N-acetylmuramoyl-L-alanyl-D-glutamate (R02783, EC 6.3.2.9). Catalysed by UDP-N-acetylmuramoylalanine--D-glutamate ligase: murD (LXD69_02195).
L-Glutamate <=> D-Glutamate (R00260, EC 5.1.1.3). Catalysed by glutamate racemase: murI (LXD69_07875).
L-Ornithine <=> D-Ornithine (R00672, EC 5.1.1.12). Catalysed by ornithine racemase: LXD69_16075.
D-Proline => 1-Pyrroline-2-carboxylate. D-Proline + Oxygen <=> 1-Pyrroline-2-carboxylate + Hydrogen peroxide (R02894, EC 1.4.3.3). Catalysed by D-amino-acid oxidase: LXD69_00715.
LL-2,6-Diaminoheptanedioate <=> meso-2,6-Diaminoheptanedioate (R02735, EC 5.1.1.7). Catalysed by diaminopimelate epimerase: dapF (LXD69_00040).
meso-2,6-Diaminoheptanedioate => L-Lysine. meso-2,6-Diaminoheptanedioate <=> L-Lysine + CO2 (R00451, EC 4.1.1.20). Catalysed by diaminopimelate decarboxylase: lysA (LXD69_12230).
